Organism: Flavisolibacter tropicus. Proteins placed by automatic annotation (unreviewed entries).

Member: tRNA (guanine(46)-N(7))-methyltransferase (EC 2.1.1.33). Genes: trmB (SY85_16895, A0A172TXT5)
  guanosine(46) in tRNA + S-adenosyl-L-methionine = N(7)-methylguanosine(46) in tRNA + S-adenosyl-L-homocysteine [RHEA:42708]

Pathway: N(7)-methylguanine-tRNA biosynthesis (trna modification) in Flavisolibacter tropicus.
